Organism: Solanum tuberosum
Source: PlantRegMap
Method: promoter scan with the factor's binding motif, no further support

Genes with the motif in their promoter (1135):
PGSC0003DMG400000001 PGSC0003DMG400000046 PGSC0003DMG400000099 PGSC0003DMG400000119 PGSC0003DMG400000169 PGSC0003DMG400000229 PGSC0003DMG400000236 PGSC0003DMG400000247 PGSC0003DMG400000298 PGSC0003DMG400000365 PGSC0003DMG400000379 PGSC0003DMG400000455 PGSC0003DMG400000476 PGSC0003DMG400000496 PGSC0003DMG400000500 PGSC0003DMG400000502 PGSC0003DMG400000536 PGSC0003DMG400000622 PGSC0003DMG400000639 PGSC0003DMG400000656 PGSC0003DMG400000663 PGSC0003DMG400000665 PGSC0003DMG400000680 PGSC0003DMG400000686 PGSC0003DMG400000751
PGSC0003DMG400000759 PGSC0003DMG400000765 PGSC0003DMG400000774 PGSC0003DMG400000779 PGSC0003DMG400000789 PGSC0003DMG400000854 PGSC0003DMG400000881 PGSC0003DMG400000886 PGSC0003DMG400000896 PGSC0003DMG400000932 PGSC0003DMG400000991 PGSC0003DMG400001035 PGSC0003DMG400001053 PGSC0003DMG400001082 PGSC0003DMG400001144 PGSC0003DMG400001233 PGSC0003DMG400001293 PGSC0003DMG400001413 PGSC0003DMG400001568 PGSC0003DMG400001573 PGSC0003DMG400001600 PGSC0003DMG400001641 PGSC0003DMG400001652 PGSC0003DMG400001681 PGSC0003DMG400001762
PGSC0003DMG400001773 PGSC0003DMG400001816 PGSC0003DMG400001836 PGSC0003DMG400001852 PGSC0003DMG400002036 PGSC0003DMG400002050 PGSC0003DMG400002090 PGSC0003DMG400002091 PGSC0003DMG400002161 PGSC0003DMG400002190 PGSC0003DMG400002279 PGSC0003DMG400002327 PGSC0003DMG400002337 PGSC0003DMG400002411 PGSC0003DMG400002492 PGSC0003DMG400002535 PGSC0003DMG400002563 PGSC0003DMG400002738 PGSC0003DMG400002749 PGSC0003DMG400002775 PGSC0003DMG400002834 PGSC0003DMG400002885 PGSC0003DMG400002903 PGSC0003DMG400002928 PGSC0003DMG400002983
PGSC0003DMG400002991 PGSC0003DMG400003011 PGSC0003DMG400003073 PGSC0003DMG400003177 PGSC0003DMG400003225 PGSC0003DMG400003240 PGSC0003DMG400003305 PGSC0003DMG400003342 PGSC0003DMG400003353 PGSC0003DMG400003385 PGSC0003DMG400003422 PGSC0003DMG400003514 PGSC0003DMG400003525 PGSC0003DMG400003556 PGSC0003DMG400003585 PGSC0003DMG400003601 PGSC0003DMG400003685 PGSC0003DMG400003701 PGSC0003DMG400003715 PGSC0003DMG400003716 PGSC0003DMG400003771 PGSC0003DMG400003772 PGSC0003DMG400003790 PGSC0003DMG400003800 PGSC0003DMG400003814
PGSC0003DMG400003849 PGSC0003DMG400003855 PGSC0003DMG400003925 PGSC0003DMG400003960 PGSC0003DMG400003974 PGSC0003DMG400003992 PGSC0003DMG400004059 PGSC0003DMG400004075 PGSC0003DMG400004080 PGSC0003DMG400004090 PGSC0003DMG400004133 PGSC0003DMG400004134 PGSC0003DMG400004256 PGSC0003DMG400004394 PGSC0003DMG400004413 PGSC0003DMG400004430 PGSC0003DMG400004530 PGSC0003DMG400004588 PGSC0003DMG400004594 PGSC0003DMG400004623 PGSC0003DMG400004624 PGSC0003DMG400004658 PGSC0003DMG400004660 PGSC0003DMG400004705 PGSC0003DMG400004752
PGSC0003DMG400004763 PGSC0003DMG400004793 PGSC0003DMG400004844 PGSC0003DMG400004845 PGSC0003DMG400004877 PGSC0003DMG400004940 PGSC0003DMG400004990 PGSC0003DMG400004992 PGSC0003DMG400005003 PGSC0003DMG400005025 PGSC0003DMG400005041 PGSC0003DMG400005124 PGSC0003DMG400005138 PGSC0003DMG400005315 PGSC0003DMG400005407 PGSC0003DMG400005560 PGSC0003DMG400005611 PGSC0003DMG400005618 PGSC0003DMG400005628 PGSC0003DMG400005631 PGSC0003DMG400005664 PGSC0003DMG400005684 PGSC0003DMG400005697 PGSC0003DMG400005748 PGSC0003DMG400005754
PGSC0003DMG400005792 PGSC0003DMG400005808 PGSC0003DMG400005892 PGSC0003DMG400005897 PGSC0003DMG400005901 PGSC0003DMG400005908 PGSC0003DMG400005928 PGSC0003DMG400006008 PGSC0003DMG400006085 PGSC0003DMG400006095 PGSC0003DMG400006129 PGSC0003DMG400006142 PGSC0003DMG400006244 PGSC0003DMG400006245 PGSC0003DMG400006248 PGSC0003DMG400006276 PGSC0003DMG400006279 PGSC0003DMG400006293 PGSC0003DMG400006324 PGSC0003DMG400006383 PGSC0003DMG400006386 PGSC0003DMG400006389 PGSC0003DMG400006446 PGSC0003DMG400006570 PGSC0003DMG400006617
PGSC0003DMG400006627 PGSC0003DMG400006639 PGSC0003DMG400006746 PGSC0003DMG400006747 PGSC0003DMG400006758 PGSC0003DMG400006823 PGSC0003DMG400006835 PGSC0003DMG400006854 PGSC0003DMG400006867 PGSC0003DMG400006892 PGSC0003DMG400006894 PGSC0003DMG400006913 PGSC0003DMG400006938 PGSC0003DMG400006989 PGSC0003DMG400007016 PGSC0003DMG400007059 PGSC0003DMG400007069 PGSC0003DMG400007137 PGSC0003DMG400007152 PGSC0003DMG400007169 PGSC0003DMG400007182 PGSC0003DMG400007334 PGSC0003DMG400007337 PGSC0003DMG400007358 PGSC0003DMG400007404
PGSC0003DMG400007431 PGSC0003DMG400007537 PGSC0003DMG400007682 PGSC0003DMG400007715 PGSC0003DMG400007833 PGSC0003DMG400007842 PGSC0003DMG400007858 PGSC0003DMG400007862 PGSC0003DMG400007866 PGSC0003DMG400007868 PGSC0003DMG400007898 PGSC0003DMG400007912 PGSC0003DMG400007916 PGSC0003DMG400007966 PGSC0003DMG400007989 PGSC0003DMG400007993 PGSC0003DMG400008036 PGSC0003DMG400008078 PGSC0003DMG400008109 PGSC0003DMG400008120 PGSC0003DMG400008124 PGSC0003DMG400008142 PGSC0003DMG400008166 PGSC0003DMG400008173 PGSC0003DMG400008216
PGSC0003DMG400008276 PGSC0003DMG400008287 PGSC0003DMG400008357 PGSC0003DMG400008407 PGSC0003DMG400008420 PGSC0003DMG400008482 PGSC0003DMG400008501 PGSC0003DMG400008535 PGSC0003DMG400008625 PGSC0003DMG400008637 PGSC0003DMG400008709 PGSC0003DMG400008710 PGSC0003DMG400008740 PGSC0003DMG400008993 PGSC0003DMG400009007 PGSC0003DMG400009091 PGSC0003DMG400009096 PGSC0003DMG400009165 PGSC0003DMG400009198 PGSC0003DMG400009213 PGSC0003DMG400009295 PGSC0003DMG400009391 PGSC0003DMG400009477 PGSC0003DMG400009492 PGSC0003DMG400009531
PGSC0003DMG400009538 PGSC0003DMG400009555 PGSC0003DMG400009565 PGSC0003DMG400009895 PGSC0003DMG400009947 PGSC0003DMG400009948 PGSC0003DMG400010041 PGSC0003DMG400010089 PGSC0003DMG400010118 PGSC0003DMG400010135 PGSC0003DMG400010150 PGSC0003DMG400010228 PGSC0003DMG400010249 PGSC0003DMG400010283 PGSC0003DMG400010365 PGSC0003DMG400010388 PGSC0003DMG400010482 PGSC0003DMG400010499 PGSC0003DMG400010528 PGSC0003DMG400010544 PGSC0003DMG400010546 PGSC0003DMG400010578 PGSC0003DMG400010833 PGSC0003DMG400010867 PGSC0003DMG400011028
PGSC0003DMG400011031 PGSC0003DMG400011041 PGSC0003DMG400011088 PGSC0003DMG400011311 PGSC0003DMG400011366 PGSC0003DMG400011380 PGSC0003DMG400011441 PGSC0003DMG400011480 PGSC0003DMG400011489 PGSC0003DMG400011524 PGSC0003DMG400011639 PGSC0003DMG400011641 PGSC0003DMG400011666 PGSC0003DMG400011680 PGSC0003DMG400011749 PGSC0003DMG400011806 PGSC0003DMG400011824 PGSC0003DMG400011944 PGSC0003DMG400011980 PGSC0003DMG400011981 PGSC0003DMG400012073 PGSC0003DMG400012132 PGSC0003DMG400012181 PGSC0003DMG400012258 PGSC0003DMG400012319
PGSC0003DMG400012347 PGSC0003DMG400012403 PGSC0003DMG400012424 PGSC0003DMG400012458 PGSC0003DMG400012485 PGSC0003DMG400012512 PGSC0003DMG400012623 PGSC0003DMG400012643 PGSC0003DMG400012646 PGSC0003DMG400012717 PGSC0003DMG400012794 PGSC0003DMG400012839 PGSC0003DMG400012841 PGSC0003DMG400013076 PGSC0003DMG400013091 PGSC0003DMG400013114 PGSC0003DMG400013115 PGSC0003DMG400013357 PGSC0003DMG400013360 PGSC0003DMG400013434 PGSC0003DMG400013457 PGSC0003DMG400013479 PGSC0003DMG400013499 PGSC0003DMG400013524 PGSC0003DMG400013547
PGSC0003DMG400013558 PGSC0003DMG400013688 PGSC0003DMG400013713 PGSC0003DMG400013753 PGSC0003DMG400013931 PGSC0003DMG400014014 PGSC0003DMG400014125 PGSC0003DMG400014132 PGSC0003DMG400014133 PGSC0003DMG400014190 PGSC0003DMG400014264 PGSC0003DMG400014282 PGSC0003DMG400014295 PGSC0003DMG400014297 PGSC0003DMG400014343 PGSC0003DMG400014423 PGSC0003DMG400014452 PGSC0003DMG400014461 PGSC0003DMG400014468 PGSC0003DMG400014498 PGSC0003DMG400014527 PGSC0003DMG400014541 PGSC0003DMG400014569 PGSC0003DMG400014570 PGSC0003DMG400014573
PGSC0003DMG400014576 PGSC0003DMG400014618 PGSC0003DMG400014641 PGSC0003DMG400014644 PGSC0003DMG400014654 PGSC0003DMG400014669 PGSC0003DMG400014792 PGSC0003DMG400014794 PGSC0003DMG400014816 PGSC0003DMG400014843 PGSC0003DMG400014871 PGSC0003DMG400014924 PGSC0003DMG400014954 PGSC0003DMG400014965 PGSC0003DMG400014992 PGSC0003DMG400015011 PGSC0003DMG400015020 PGSC0003DMG400015021 PGSC0003DMG400015023 PGSC0003DMG400015027 PGSC0003DMG400015197 PGSC0003DMG400015207 PGSC0003DMG400015230 PGSC0003DMG400015237 PGSC0003DMG400015272
PGSC0003DMG400015278 PGSC0003DMG400015313 PGSC0003DMG400015352 PGSC0003DMG400015376 PGSC0003DMG400015390 PGSC0003DMG400015503 PGSC0003DMG400015505 PGSC0003DMG400015525 PGSC0003DMG400015539 PGSC0003DMG400015564 PGSC0003DMG400015591 PGSC0003DMG400015592 PGSC0003DMG400015593 PGSC0003DMG400015595 PGSC0003DMG400015641 PGSC0003DMG400015747 PGSC0003DMG400015779 PGSC0003DMG400015815 PGSC0003DMG400015831 PGSC0003DMG400015850 PGSC0003DMG400015869 PGSC0003DMG400015898 PGSC0003DMG400016000 PGSC0003DMG400016061 PGSC0003DMG400016091
PGSC0003DMG400016148 PGSC0003DMG400016218 PGSC0003DMG400016247 PGSC0003DMG400016317 PGSC0003DMG400016347 PGSC0003DMG400016367 PGSC0003DMG400016423 PGSC0003DMG400016453 PGSC0003DMG400016454 PGSC0003DMG400016458 PGSC0003DMG400016503 PGSC0003DMG400016505 PGSC0003DMG400016507 PGSC0003DMG400016508 PGSC0003DMG400016519 PGSC0003DMG400016579 PGSC0003DMG400016605 PGSC0003DMG400016620 PGSC0003DMG400016715 PGSC0003DMG400016733 PGSC0003DMG400016799 PGSC0003DMG400016823 PGSC0003DMG400016824 PGSC0003DMG400016849 PGSC0003DMG400016977
PGSC0003DMG400017023 PGSC0003DMG400017060 PGSC0003DMG400017104 PGSC0003DMG400017147 PGSC0003DMG400017185 PGSC0003DMG400017190 PGSC0003DMG400017199 PGSC0003DMG400017219 PGSC0003DMG400017248 PGSC0003DMG400017370 PGSC0003DMG400017401 PGSC0003DMG400017411 PGSC0003DMG400017437 PGSC0003DMG400017460 PGSC0003DMG400017511 PGSC0003DMG400017560 PGSC0003DMG400017638 PGSC0003DMG400017654 PGSC0003DMG400017712 PGSC0003DMG400017759 PGSC0003DMG400017760 PGSC0003DMG400017865 PGSC0003DMG400017869 PGSC0003DMG400017889 PGSC0003DMG400017915
PGSC0003DMG400017941 PGSC0003DMG400018002 PGSC0003DMG400018003 PGSC0003DMG400018109 PGSC0003DMG400018133 PGSC0003DMG400018182 PGSC0003DMG400018194 PGSC0003DMG400018207 PGSC0003DMG400018232 PGSC0003DMG400018238 PGSC0003DMG400018245 PGSC0003DMG400018254 PGSC0003DMG400018307 PGSC0003DMG400018313 PGSC0003DMG400018377 PGSC0003DMG400018409 PGSC0003DMG400018467 PGSC0003DMG400018553 PGSC0003DMG400018557 PGSC0003DMG400018629 PGSC0003DMG400018689 PGSC0003DMG400018695 PGSC0003DMG400018747 PGSC0003DMG400018809 PGSC0003DMG400018849
PGSC0003DMG400018916 PGSC0003DMG400019074 PGSC0003DMG400019109 PGSC0003DMG400019121 PGSC0003DMG400019126 PGSC0003DMG400019134 PGSC0003DMG400019141 PGSC0003DMG400019182 PGSC0003DMG400019248 PGSC0003DMG400019257 PGSC0003DMG400019276 PGSC0003DMG400019475 PGSC0003DMG400019477 PGSC0003DMG400019673 PGSC0003DMG400019786 PGSC0003DMG400019827 PGSC0003DMG400019844 PGSC0003DMG400019919 PGSC0003DMG400019955 PGSC0003DMG400020000 PGSC0003DMG400020071 PGSC0003DMG400020124 PGSC0003DMG400020210 PGSC0003DMG400020336 PGSC0003DMG400020435
PGSC0003DMG400020492 PGSC0003DMG400020501 PGSC0003DMG400020550 PGSC0003DMG400020604 PGSC0003DMG400020650 PGSC0003DMG400020709 PGSC0003DMG400020812 PGSC0003DMG400020889 PGSC0003DMG400020921 PGSC0003DMG400020922 PGSC0003DMG400020996 PGSC0003DMG400021081 PGSC0003DMG400021096 PGSC0003DMG400021114 PGSC0003DMG400021139 PGSC0003DMG400021190 PGSC0003DMG400021322 PGSC0003DMG400021332 PGSC0003DMG400021362 PGSC0003DMG400021368 PGSC0003DMG400021403 PGSC0003DMG400021465 PGSC0003DMG400021517 PGSC0003DMG400021518 PGSC0003DMG400021521
PGSC0003DMG400021523 PGSC0003DMG400021542 PGSC0003DMG400021550 PGSC0003DMG400021554 PGSC0003DMG400021776 PGSC0003DMG400021785 PGSC0003DMG400021787 PGSC0003DMG400021831 PGSC0003DMG400021859 PGSC0003DMG400021916 PGSC0003DMG400022031 PGSC0003DMG400022060 PGSC0003DMG400022120 PGSC0003DMG400022156 PGSC0003DMG400022157 PGSC0003DMG400022173 PGSC0003DMG400022200 PGSC0003DMG400022254 PGSC0003DMG400022319 PGSC0003DMG400022334 PGSC0003DMG400022341 PGSC0003DMG400022388 PGSC0003DMG400022449 PGSC0003DMG400022463 PGSC0003DMG400022488
PGSC0003DMG400022506 PGSC0003DMG400022543 PGSC0003DMG400022612 PGSC0003DMG400022624 PGSC0003DMG400022632 PGSC0003DMG400022696 PGSC0003DMG400023054 PGSC0003DMG400023057 PGSC0003DMG400023214 PGSC0003DMG400023240 PGSC0003DMG400023283 PGSC0003DMG400023398 PGSC0003DMG400023473 PGSC0003DMG400023509 PGSC0003DMG400023558 PGSC0003DMG400023588 PGSC0003DMG400023634 PGSC0003DMG400023646 PGSC0003DMG400023660 PGSC0003DMG400023692 PGSC0003DMG400023694 PGSC0003DMG400023723 PGSC0003DMG400023741 PGSC0003DMG400023780 PGSC0003DMG400023801
PGSC0003DMG400023834 PGSC0003DMG400023843 PGSC0003DMG400023884 PGSC0003DMG400023889 PGSC0003DMG400023892 PGSC0003DMG400023940 PGSC0003DMG400023977 PGSC0003DMG400023983 PGSC0003DMG400024005 PGSC0003DMG400024006 PGSC0003DMG400024066 PGSC0003DMG400024089 PGSC0003DMG400024148 PGSC0003DMG400024185 PGSC0003DMG400024216 PGSC0003DMG400024218 PGSC0003DMG400024270 PGSC0003DMG400024277 PGSC0003DMG400024311 PGSC0003DMG400024415 PGSC0003DMG400024487 PGSC0003DMG400024491 PGSC0003DMG400024494 PGSC0003DMG400024516 PGSC0003DMG400024521
PGSC0003DMG400024567 PGSC0003DMG400024586 PGSC0003DMG400024596 PGSC0003DMG400024605 PGSC0003DMG400024651 PGSC0003DMG400024662 PGSC0003DMG400024733 PGSC0003DMG400024741 PGSC0003DMG400024754 PGSC0003DMG400024780 PGSC0003DMG400024814 PGSC0003DMG400024908 PGSC0003DMG400024909 PGSC0003DMG400024931 PGSC0003DMG400024955 PGSC0003DMG400024974 PGSC0003DMG400024981 PGSC0003DMG400025052 PGSC0003DMG400025070 PGSC0003DMG400025071 PGSC0003DMG400025116 PGSC0003DMG400025123 PGSC0003DMG400025127 PGSC0003DMG400025131 PGSC0003DMG400025163
PGSC0003DMG400025193 PGSC0003DMG400025276 PGSC0003DMG400025283 PGSC0003DMG400025301 PGSC0003DMG400025304 PGSC0003DMG400025342 PGSC0003DMG400025345 PGSC0003DMG400025380 PGSC0003DMG400025385 PGSC0003DMG400025389 PGSC0003DMG400025393 PGSC0003DMG400025472 PGSC0003DMG400025480 PGSC0003DMG400025515 PGSC0003DMG400025586 PGSC0003DMG400025682 PGSC0003DMG400025800 PGSC0003DMG400025821 PGSC0003DMG400025884 PGSC0003DMG400025966 PGSC0003DMG400026052 PGSC0003DMG400026122 PGSC0003DMG400026181 PGSC0003DMG400026185 PGSC0003DMG400026192
PGSC0003DMG400026229 PGSC0003DMG400026240 PGSC0003DMG400026258 PGSC0003DMG400026261 PGSC0003DMG400026320 PGSC0003DMG400026333 PGSC0003DMG400026389 PGSC0003DMG400026461 PGSC0003DMG400026472 PGSC0003DMG400026484 PGSC0003DMG400026586 PGSC0003DMG400026594 PGSC0003DMG400026614 PGSC0003DMG400026650 PGSC0003DMG400026718 PGSC0003DMG400026777 PGSC0003DMG400026963 PGSC0003DMG400027002 PGSC0003DMG400027079 PGSC0003DMG400027093 PGSC0003DMG400027121 PGSC0003DMG400027131 PGSC0003DMG400027203 PGSC0003DMG400027208 PGSC0003DMG400027269
PGSC0003DMG400027308 PGSC0003DMG400027313 PGSC0003DMG400027378 PGSC0003DMG400027472 PGSC0003DMG400027510 PGSC0003DMG400027573 PGSC0003DMG400027574 PGSC0003DMG400027668 PGSC0003DMG400027681 PGSC0003DMG400027747 PGSC0003DMG400027799 PGSC0003DMG400027813 PGSC0003DMG400027858 PGSC0003DMG400027892 PGSC0003DMG400027897 PGSC0003DMG400027944 PGSC0003DMG400027976 PGSC0003DMG400028066 PGSC0003DMG400028099 PGSC0003DMG400028107 PGSC0003DMG400028140 PGSC0003DMG400028147 PGSC0003DMG400028185 PGSC0003DMG400028210 PGSC0003DMG400028303
PGSC0003DMG400028338 PGSC0003DMG400028440 PGSC0003DMG400028446 PGSC0003DMG400028485 PGSC0003DMG400028491 PGSC0003DMG400028492 PGSC0003DMG400028494 PGSC0003DMG400028495 PGSC0003DMG400028498 PGSC0003DMG400028580 PGSC0003DMG400028584 PGSC0003DMG400028675 PGSC0003DMG400028772 PGSC0003DMG400028831 PGSC0003DMG400028977 PGSC0003DMG400028986 PGSC0003DMG400028988 PGSC0003DMG400028991 PGSC0003DMG400029069 PGSC0003DMG400029186 PGSC0003DMG400029327 PGSC0003DMG400029337 PGSC0003DMG400029389 PGSC0003DMG400029423 PGSC0003DMG400029445
PGSC0003DMG400029463 PGSC0003DMG400029544 PGSC0003DMG400029550 PGSC0003DMG400029594 PGSC0003DMG400029680 PGSC0003DMG400029735 PGSC0003DMG400029825 PGSC0003DMG400029837 PGSC0003DMG400029852 PGSC0003DMG400029930 PGSC0003DMG400029938 PGSC0003DMG400030080 PGSC0003DMG400030116 PGSC0003DMG400030121 PGSC0003DMG400030199 PGSC0003DMG400030229 PGSC0003DMG400030238 PGSC0003DMG400030341 PGSC0003DMG400030343 PGSC0003DMG400030363 PGSC0003DMG400030390 PGSC0003DMG400030407 PGSC0003DMG400030414 PGSC0003DMG400030431 PGSC0003DMG400030432
PGSC0003DMG400030455 PGSC0003DMG400030464 PGSC0003DMG400030516 PGSC0003DMG400030561 PGSC0003DMG400030564 PGSC0003DMG400030567 PGSC0003DMG400030568 PGSC0003DMG400030591 PGSC0003DMG400030614 PGSC0003DMG400030633 PGSC0003DMG400030639 PGSC0003DMG400030703 PGSC0003DMG400030707 PGSC0003DMG400030726 PGSC0003DMG400030782 PGSC0003DMG400030792 PGSC0003DMG400030803 PGSC0003DMG400030808 PGSC0003DMG400030826 PGSC0003DMG400030854 PGSC0003DMG400030906 PGSC0003DMG400030946 PGSC0003DMG400030969 PGSC0003DMG400030975 PGSC0003DMG400030980
PGSC0003DMG400031116 PGSC0003DMG400031130 PGSC0003DMG400031137 PGSC0003DMG400031146 PGSC0003DMG400031180 PGSC0003DMG400031213 PGSC0003DMG400031276 PGSC0003DMG400031346 PGSC0003DMG400031454 PGSC0003DMG400031750 PGSC0003DMG400031790 PGSC0003DMG400031791 PGSC0003DMG400031816 PGSC0003DMG400031858 PGSC0003DMG400032544 PGSC0003DMG400032553 PGSC0003DMG400032575 PGSC0003DMG400032778 PGSC0003DMG400032822 PGSC0003DMG400033132 PGSC0003DMG400033141 PGSC0003DMG400033355 PGSC0003DMG400033590 PGSC0003DMG400033617 PGSC0003DMG400033872
PGSC0003DMG400034514 PGSC0003DMG400034773 PGSC0003DMG400034790 PGSC0003DMG400034833 PGSC0003DMG400034880 PGSC0003DMG400035008 PGSC0003DMG400035047 PGSC0003DMG400035087 PGSC0003DMG400035161 PGSC0003DMG400035168 PGSC0003DMG400035185 PGSC0003DMG400035377 PGSC0003DMG400035383 PGSC0003DMG400035455 PGSC0003DMG400035490 PGSC0003DMG400035598 PGSC0003DMG400035681 PGSC0003DMG400035682 PGSC0003DMG400035784 PGSC0003DMG400035812 PGSC0003DMG400036033 PGSC0003DMG400036037 PGSC0003DMG400036054 PGSC0003DMG400036064 PGSC0003DMG400036101
PGSC0003DMG400036134 PGSC0003DMG400036181 PGSC0003DMG400036309 PGSC0003DMG400036456 PGSC0003DMG400036579 PGSC0003DMG400036617 PGSC0003DMG400036634 PGSC0003DMG400036635 PGSC0003DMG400036702 PGSC0003DMG400036705 PGSC0003DMG400036707 PGSC0003DMG400036853 PGSC0003DMG400036924 PGSC0003DMG400036941 PGSC0003DMG400037001 PGSC0003DMG400037046 PGSC0003DMG400037073 PGSC0003DMG400037080 PGSC0003DMG400037180 PGSC0003DMG400037214 PGSC0003DMG400037246 PGSC0003DMG400037361 PGSC0003DMG400037381 PGSC0003DMG400037414 PGSC0003DMG400037639
PGSC0003DMG400037674 PGSC0003DMG400037690 PGSC0003DMG400037737 PGSC0003DMG400037817 PGSC0003DMG400037833 PGSC0003DMG400037863 PGSC0003DMG400037929 PGSC0003DMG400037946 PGSC0003DMG400038019 PGSC0003DMG400038056 PGSC0003DMG400038124 PGSC0003DMG400038206 PGSC0003DMG400038283 PGSC0003DMG400038426 PGSC0003DMG400038438 PGSC0003DMG400038501 PGSC0003DMG400038534 PGSC0003DMG400038659 PGSC0003DMG400038670 PGSC0003DMG400038715 PGSC0003DMG400038824 PGSC0003DMG400038830 PGSC0003DMG400038969 PGSC0003DMG400038989 PGSC0003DMG400039034
PGSC0003DMG400039124 PGSC0003DMG400039169 PGSC0003DMG400039347 PGSC0003DMG400039374 PGSC0003DMG400039484 PGSC0003DMG400039523 PGSC0003DMG400039569 PGSC0003DMG400039590 PGSC0003DMG400039609 PGSC0003DMG400039620 PGSC0003DMG400039702 PGSC0003DMG400039761 PGSC0003DMG400039789 PGSC0003DMG400039948 PGSC0003DMG400040012 PGSC0003DMG400040070 PGSC0003DMG400040079 PGSC0003DMG400040135 PGSC0003DMG400040149 PGSC0003DMG400040231 PGSC0003DMG400040236 PGSC0003DMG400040331 PGSC0003DMG400040359 PGSC0003DMG400040393 PGSC0003DMG400040434
PGSC0003DMG400040472 PGSC0003DMG400040505 PGSC0003DMG400040553 PGSC0003DMG400040575 PGSC0003DMG400040576 PGSC0003DMG400040585 PGSC0003DMG400040726 PGSC0003DMG400040747 PGSC0003DMG400040754 PGSC0003DMG400040822 PGSC0003DMG400040921 PGSC0003DMG400040963 PGSC0003DMG400041012 PGSC0003DMG400041030 PGSC0003DMG400041070 PGSC0003DMG400041075 PGSC0003DMG400041213 PGSC0003DMG400041236 PGSC0003DMG400041312 PGSC0003DMG400041334 PGSC0003DMG400041339 PGSC0003DMG400041351 PGSC0003DMG400041447 PGSC0003DMG400041453 PGSC0003DMG400041561
PGSC0003DMG400041667 PGSC0003DMG400041682 PGSC0003DMG400041683 PGSC0003DMG400041799 PGSC0003DMG400041895 PGSC0003DMG400041975 PGSC0003DMG400041986 PGSC0003DMG400042011 PGSC0003DMG400042120 PGSC0003DMG400042285 PGSC0003DMG400042369 PGSC0003DMG400042405 PGSC0003DMG400042411 PGSC0003DMG400042520 PGSC0003DMG400042530 PGSC0003DMG400042615 PGSC0003DMG400042687 PGSC0003DMG400042771 PGSC0003DMG400042786 PGSC0003DMG400042869 PGSC0003DMG400043280 PGSC0003DMG400043301 PGSC0003DMG400043330 PGSC0003DMG400043381 PGSC0003DMG400043392
PGSC0003DMG400043417 PGSC0003DMG400043435 PGSC0003DMG400043486 PGSC0003DMG400043558 PGSC0003DMG400043679 PGSC0003DMG400043754 PGSC0003DMG400043909 PGSC0003DMG400043946 PGSC0003DMG400043977 PGSC0003DMG400044032 PGSC0003DMG400044039 PGSC0003DMG400044191 PGSC0003DMG400044697 PGSC0003DMG400044752 PGSC0003DMG400044884 PGSC0003DMG400044925 PGSC0003DMG400044936 PGSC0003DMG400044938 PGSC0003DMG400044968 PGSC0003DMG400044969 PGSC0003DMG400045019 PGSC0003DMG400045129 PGSC0003DMG400045164 PGSC0003DMG400045169 PGSC0003DMG400045181
PGSC0003DMG400045211 PGSC0003DMG400045223 PGSC0003DMG400045235 PGSC0003DMG400045237 PGSC0003DMG400045279 PGSC0003DMG400045282 PGSC0003DMG400045308 PGSC0003DMG400045617 PGSC0003DMG400045667 PGSC0003DMG400045704 PGSC0003DMG400045714 PGSC0003DMG400045739 PGSC0003DMG400045772 PGSC0003DMG400045863 PGSC0003DMG400045954 PGSC0003DMG400045967 PGSC0003DMG400046348 PGSC0003DMG400046500 PGSC0003DMG400046503 PGSC0003DMG400046533 PGSC0003DMG400046639 PGSC0003DMG400046642 PGSC0003DMG400046684 PGSC0003DMG400046815 PGSC0003DMG400046883
PGSC0003DMG400046970 PGSC0003DMG400046995 PGSC0003DMG400047077 PGSC0003DMG400047137 PGSC0003DMG400047141 PGSC0003DMG400047152 PGSC0003DMG400047153 PGSC0003DMG400047179 PGSC0003DMG400047267 PGSC0003DMG400047327 PGSC0003DMG400047330 PGSC0003DMG400047331 PGSC0003DMG400047336 PGSC0003DMG401000097 PGSC0003DMG401000428 PGSC0003DMG401000668 PGSC0003DMG401001493 PGSC0003DMG401002242 PGSC0003DMG401002888 PGSC0003DMG401003112 PGSC0003DMG401004726 PGSC0003DMG401004751 PGSC0003DMG401005190 PGSC0003DMG401006147 PGSC0003DMG401007388
PGSC0003DMG401007686 PGSC0003DMG401009389 PGSC0003DMG401009510 PGSC0003DMG401010005 PGSC0003DMG401011442 PGSC0003DMG401012433 PGSC0003DMG401013304 PGSC0003DMG401015497 PGSC0003DMG401015894 PGSC0003DMG401016399 PGSC0003DMG401017555 PGSC0003DMG401018552 PGSC0003DMG401018643 PGSC0003DMG401019533 PGSC0003DMG401019681 PGSC0003DMG401020132 PGSC0003DMG401020232 PGSC0003DMG401020596 PGSC0003DMG401021153 PGSC0003DMG401023454 PGSC0003DMG401023899 PGSC0003DMG401023991 PGSC0003DMG401024817 PGSC0003DMG401025863 PGSC0003DMG401025903
PGSC0003DMG401026994 PGSC0003DMG401027016 PGSC0003DMG401027032 PGSC0003DMG401027812 PGSC0003DMG401028052 PGSC0003DMG401028489 PGSC0003DMG401029775 PGSC0003DMG401029877 PGSC0003DMG401030099 PGSC0003DMG401030641 PGSC0003DMG401030725 PGSC0003DMG402000006 PGSC0003DMG402000527 PGSC0003DMG402000860 PGSC0003DMG402001693 PGSC0003DMG402002397 PGSC0003DMG402002888 PGSC0003DMG402003112 PGSC0003DMG402003286 PGSC0003DMG402004079 PGSC0003DMG402005190 PGSC0003DMG402005827 PGSC0003DMG402005842 PGSC0003DMG402005927 PGSC0003DMG402006188
PGSC0003DMG402006194 PGSC0003DMG402007686 PGSC0003DMG402007888 PGSC0003DMG402008665 PGSC0003DMG402008903 PGSC0003DMG402009459 PGSC0003DMG402009603 PGSC0003DMG402010005 PGSC0003DMG402011400 PGSC0003DMG402011522 PGSC0003DMG402011526 PGSC0003DMG402011559 PGSC0003DMG402012474 PGSC0003DMG402012812 PGSC0003DMG402012985 PGSC0003DMG402013065 PGSC0003DMG402013505 PGSC0003DMG402015891 PGSC0003DMG402017288 PGSC0003DMG402017733 PGSC0003DMG402018552 PGSC0003DMG402018963 PGSC0003DMG402019252 PGSC0003DMG402019427 PGSC0003DMG402019681
PGSC0003DMG402020324 PGSC0003DMG402021084 PGSC0003DMG402022324 PGSC0003DMG402022455 PGSC0003DMG402023336 PGSC0003DMG402024077 PGSC0003DMG402024548 PGSC0003DMG402025831 PGSC0003DMG402025863 PGSC0003DMG402025870 PGSC0003DMG402025903 PGSC0003DMG402026202 PGSC0003DMG402026977 PGSC0003DMG402028487 PGSC0003DMG402028902 PGSC0003DMG402029143 PGSC0003DMG402029824 PGSC0003DMG402030227 PGSC0003DMG402030469 PGSC0003DMG402031036 PGSC0003DMG402033653 PGSC0003DMG403002548 PGSC0003DMG403004568 PGSC0003DMG403005190 PGSC0003DMG403005729
PGSC0003DMG403018005 PGSC0003DMG403018810 PGSC0003DMG403025898 PGSC0003DMG403028564 PGSC0003DMG403029823 PGSC0003DMG404025785 PPS3 SRE1A STCESA3 UCP

Regulon: PGSC0003DMG400015167 targets
